Ergosterol biosynthesis in Botryotinia narcissicola

Class: Steroid metabolism. Proteins placed by automatic annotation (unreviewed entries).

Other members. Genes: BOTNAR_0086g00040 (A0A4Z1IT78)
